Vesicle trafficking > Golgi-ER retrograde trafficking > vesicle tethering > DSL1 tethering complex > component MIP1
Physcomitrium patens, MapMan bin assignment (PLAZA 5.0)

Identifier: 22.2.3.2.2
Parent bin: Vesicle trafficking > Golgi-ER retrograde trafficking > vesicle tethering > DSL1 tethering complex

Genes assigned to this bin (1):
- LOC112280088 (centromere/kinetochore protein zw10 homolog)
